# Cellular respiration > oxidative phosphorylation > cytochrome c oxidase complex > core components > component COX6a

Organism: Asparagus officinalis
Source: MapMan bin assignment (PLAZA 5.0)

Genes assigned to this bin (2):
- evm.TU.AsparagusV1_10.1322.V1.1
- evm.TU.AsparagusV1_03.2403.V1.1

Identifier: 2.4.5.1.6
Parent bin: Cellular respiration > oxidative phosphorylation > cytochrome c oxidase complex > core components
